Organism: Polaribacter irgensii 23-P. Proteins placed by automatic annotation (unreviewed entries).

Other members. Genes: PI23P_03297 (A4BWZ6)

Pathway: DNA replication (genetic information processing) in Polaribacter irgensii 23-P.
